Organism: Streptomyces venezuelae. Proteins placed by automatic annotation (unreviewed entries).

Sub-pathway: L-threonine from L-aspartate
Step 1 of 5: aspartate kinase (EC 2.7.2.4). Genes: DEJ47_20095 (A0A5P2BJ82)
  L-aspartate + ATP = 4-phospho-L-aspartate + ADP [RHEA:23776]
Step 2 of 5: aspartate-semialdehyde dehydrogenase (EC 1.2.1.11). Genes: asd (DEJ47_12450, A0A5P2B9F6), asd (DEJ47_20100, A0A5P2BEK6)
  L-aspartate 4-semialdehyde + phosphate + NADP(+) = 4-phospho-L-aspartate + NADPH + H(+) [RHEA:24284]
Step 3 of 5: homoserine dehydrogenase (EC 1.1.1.3). Genes: DEJ47_26285 (A0A5P2BP58)
  L-homoserine + NAD(+) = L-aspartate 4-semialdehyde + NADH + H(+) [RHEA:15757]
  L-homoserine + NADP(+) = L-aspartate 4-semialdehyde + NADPH + H(+) [RHEA:15761]
Step 4 of 5: homoserine kinase (EC 2.7.1.39). Genes: thrB (DEJ47_26295, A0A5P2BGA8)
  L-homoserine + ATP = O-phospho-L-homoserine + ADP + H(+) [RHEA:13985]
Step 5 of 5: threonine synthase (EC 4.2.3.1). Genes: DEJ47_26290 (A0A5P2BG49)
  O-phospho-L-homoserine + H2O = L-threonine + phosphate [RHEA:10840]

Pathway: L-threonine biosynthesis (amino-acid biosynthesis) in Streptomyces venezuelae.
